A KEGG organism pathway
Organism: Desulfoferula mesophila (Prokaryotes > Bacteria > Thermodesulfobacteriota > Desulfoferula)
Projected from a reference pathway through KEGG orthologs, so not all of it need apply to this organism.

Reaction sequence 1
1) CO2 => CO. CO + H2O + 2 Oxidized ferredoxin <=> CO2 + 2 Reduced ferredoxin + 2 H+ (R07157, EC 1.2.7.4). Catalysed by anaerobic carbon-monoxide dehydrogenase iron sulfur subunit: FAK_30010, FAK_39650; anaerobic carbon-monoxide dehydrogenase catalytic subunit: cooS (FAK_40980), cooS (FAK_42020).
2) From the substrate of step 1: CO2 => Formate. Formate + NADP+ <=> CO2 + NADPH + H+ (R00134, EC 1.17.1.10). Catalysed by formate dehydrogenase (NADP+) alpha subunit: FAK_07840, FAK_16570.
3) Formate + Tetrahydrofolate => 10-Formyltetrahydrofolate. Tetrahydrofolate + Formate + ATP <=> ADP + Orthophosphate + 10-Formyltetrahydrofolate (R00943, EC 6.3.4.3). Catalysed by formate--tetrahydrofolate ligase: fhs (FAK_11430).
4) 10-Formyltetrahydrofolate => 5,10-Methenyltetrahydrofolate. 5,10-Methenyltetrahydrofolate + H2O <=> 10-Formyltetrahydrofolate + H+ (R01655, EC 3.5.4.9). Catalysed by methylenetetrahydrofolate dehydrogenase (NADP+) / methenyltetrahydrofolate cyclohydrolase: FAK_27900; methenyltetrahydrofolate cyclohydrolase: FAK_27910.
5) 5,10-Methenyltetrahydrofolate => 5,10-Methylenetetrahydrofolate. 5,10-Methylenetetrahydrofolate + NADP+ <=> 5,10-Methenyltetrahydrofolate + NADPH (R01220, EC 1.5.1.5). Catalysed by methylenetetrahydrofolate dehydrogenase (NADP+) / methenyltetrahydrofolate cyclohydrolase: FAK_27900.
6) 5,10-Methylenetetrahydrofolate => 5-Methyltetrahydrofolate. 5-Methyltetrahydrofolate + NAD+ <=> 5,10-Methylenetetrahydrofolate + NADH + H+ (R07168, EC 1.5.1.54). Catalysed by methylenetetrahydrofolate reductase (NADH): FAK_11480, FAK_11880, FAK_17140, FAK_19050.
7) CO + 5-Methyltetrahydrofolate => Tetrahydrofolate + Acetyl-CoA. 5-Methyltetrahydrofolate + Co(I) corrinoid protein + H+ <=> Methyl-Co(III) corrinoid protein + Tetrahydrofolate (R02289, EC 2.1.1.258). Catalysed by 5-methyltetrahydrofolate corrinoid/iron sulfur protein methyltransferase: FAK_22470, FAK_41990. Then: Acetyl-CoA + Co(I) corrinoid protein + H+ <=> CO + Methyl-Co(III) corrinoid protein + CoA (R08433, EC 2.3.1.169). Catalysed by acetyl-CoA synthase: FAK_42010. Alternatively: Tetrahydrofolate + Acetyl-CoA <=> 5-Methyltetrahydrofolate + CoA + CO (R10243, EC 2.1.1.258, 2.3.1.169). Catalysed by acetyl-CoA decarbonylase/synthase, CODH/ACS complex subunit delta: FAK_42030; acetyl-CoA decarbonylase/synthase, CODH/ACS complex subunit gamma: FAK_42000; acetyl-CoA synthase: FAK_42010; 5-methyltetrahydrofolate corrinoid/iron sulfur protein methyltransferase: FAK_22470, FAK_41990.

Reaction sequence 2 (genes listed for only part of it)
1) Acetyl-CoA => Pyruvate. 2 Reduced ferredoxin + Acetyl-CoA + CO2 + 2 H+ <=> 2 Oxidized ferredoxin + Pyruvate + CoA (R01196, EC 1.2.7.1, 1.2.7.11). Catalysed by pyruvate ferredoxin oxidoreductase alpha subunit: porA (FAK_31150); pyruvate ferredoxin oxidoreductase beta subunit: FAK_31160; pyruvate ferredoxin oxidoreductase delta subunit: FAK_17290, porD (FAK_31140); pyruvate ferredoxin oxidoreductase gamma subunit: FAK_31130; 2-oxoglutarate/2-oxoacid ferredoxin oxidoreductase subunit alpha: FAK_06830, FAK_16040, FAK_17250, FAK_21980, vorA (FAK_23030), FAK_25190, porA (FAK_35510), korA (FAK_40510); 2-oxoglutarate/2-oxoacid ferredoxin oxidoreductase subunit beta: FAK_06840, FAK_16050, FAK_17260, FAK_21970, vorB (FAK_23040), FAK_25200, porB (FAK_35500), FAK_40500.
2) Pyruvate => Phosphoenolpyruvate. ATP + Pyruvate + H2O <=> AMP + Phosphoenolpyruvate + Orthophosphate (R00199, EC 2.7.9.2). Catalysed by pyruvate, water dikinase: FAK_01440, FAK_07020, FAK_07050, FAK_24210. Alternatively: ATP + Pyruvate + Orthophosphate <=> AMP + Phosphoenolpyruvate + Diphosphate (R00206, EC 2.7.9.1). Catalysed by pyruvate, orthophosphate dikinase: ppdK (FAK_26000).
3) Phosphoenolpyruvate => Oxaloacetate. Reaction R00345. No gene is listed for this step.
- Alternative to steps 2-3: Pyruvate => Oxaloacetate. ATP + Pyruvate + HCO3- <=> ADP + Orthophosphate + Oxaloacetate (R00344, EC 6.4.1.1). Catalysed by pyruvate carboxylase subunit A: accC (FAK_16440); pyruvate carboxylase subunit B: FAK_26030.
4) Oxaloacetate => (S)-Malate. (S)-Malate + NAD+ <=> Oxaloacetate + NADH + H+ (R00342, EC 1.1.1.37). Catalysed by malate dehydrogenase: mdh (FAK_27180).
5) (S)-Malate <=> Fumarate. (S)-Malate <=> Fumarate + H2O (R01082, EC 4.2.1.2). Catalysed by fumarate hydratase subunit alpha: FAK_26220; fumarate hydratase subunit beta: FAK_26230.
6) Fumarate <=> Succinate. Quinone + Succinate <=> Hydroquinone + Fumarate (R02164, EC 1.3.5.1). Catalysed by succinate dehydrogenase flavoprotein subunit: fdrA (FAK_18270), fdrA (FAK_26250); succinate dehydrogenase flavoprotein subunit: sdhA (FAK_22120); succinate dehydrogenase iron-sulfur subunit: FAK_22100; succinate dehydrogenase cytochrome b subunit: sdhC (FAK_04760), sdhC (FAK_22110); succinate dehydrogenase iron-sulfur subunit: frdB (FAK_26260); succinate dehydrogenase subunit C: frdC (FAK_26240).
7) Succinate => Succinyl-CoA. ATP + Succinate + CoA <=> ADP + Orthophosphate + Succinyl-CoA (R00405, EC 6.2.1.5). Catalysed by succinyl-CoA synthetase alpha subunit: sucD (FAK_05820), FAK_18240, FAK_21930; succinyl-CoA synthetase beta subunit: sucC (FAK_05830), FAK_18230, FAK_21940.
8) Succinyl-CoA => 2-Oxoglutarate. 2 Reduced ferredoxin + Succinyl-CoA + CO2 + 2 H+ <=> 2 Oxidized ferredoxin + 2-Oxoglutarate + CoA (R01197, EC 1.2.7.11, 1.2.7.3). Catalysed by 2-oxoglutarate/2-oxoacid ferredoxin oxidoreductase subunit alpha: FAK_06830, FAK_16040, FAK_17250, FAK_21980, vorA, FAK_25190, porA, korA; 2-oxoglutarate/2-oxoacid ferredoxin oxidoreductase subunit beta: FAK_06840, FAK_16050, FAK_17260, FAK_21970, vorB, FAK_25200, porB, FAK_40500; 2-oxoglutarate ferredoxin oxidoreductase subunit delta: FAK_04850, FAK_16030, FAK_21960, vorD (FAK_23020), FAK_25180; 2-oxoglutarate ferredoxin oxidoreductase subunit gamma: FAK_06850, korC (FAK_16060), FAK_17270, FAK_21950, FAK_23050, FAK_25210, korC (FAK_40490).
9) 2-Oxoglutarate => Isocitrate. Isocitrate + NADP+ <=> 2-Oxoglutarate + CO2 + NADPH + H+ (R00267, EC 1.1.1.42). Catalysed by isocitrate dehydrogenase: FAK_11120.
10) Isocitrate => cis-Aconitate. Isocitrate <=> cis-Aconitate + H2O (R01900, EC 4.2.1.3). Catalysed by aconitate hydratase: FAK_23260.
11) cis-Aconitate => Citrate. Citrate <=> cis-Aconitate + H2O (R01325, EC 4.2.1.3). Catalysed by aconitate hydratase: FAK_23260.
12) Citrate => (3S)-Citryl-CoA. Reaction R01322. No gene is listed for this step.
13) (3S)-Citryl-CoA => Oxaloacetate + Acetyl-CoA. Reaction R00354. No gene is listed for this step.

Reaction sequence 3 (genes listed for only part of it)
1) Acetyl-CoA => Pyruvate. Reaction R01196 (porA, FAK_31160, FAK_17290, porD, FAK_31130, FAK_06830, FAK_16040, FAK_17250, FAK_21980, vorA, FAK_25190, korA, FAK_06840, FAK_16050, FAK_17260, FAK_21970, vorB, FAK_25200, porB, FAK_40500), as in step 1 of reaction sequence 2.
2) Pyruvate => Phosphoenolpyruvate. Reaction R00199 (FAK_01440, FAK_07020, FAK_07050, FAK_24210), as in step 2 of reaction sequence 2.
3) Phosphoenolpyruvate => Oxaloacetate. Reaction R00345. No gene is listed for this step.
4) Oxaloacetate => (S)-Malate. Reaction R00342 (mdh), as in step 4 of reaction sequence 2.
5) (S)-Malate <=> Fumarate. Reaction R01082 (FAK_26220, FAK_26230), as in step 5 of reaction sequence 2.
6) Fumarate <=> Succinate. Reaction R02164 (fdrA, sdhA, FAK_22100, sdhC, frdB, frdC), as in step 6 of reaction sequence 2.
7) Succinate => Succinyl-CoA. Reaction R00405 (sucD, FAK_18240, FAK_21930, sucC, FAK_18230, FAK_21940), as in step 7 of reaction sequence 2.
8) Succinyl-CoA => Succinate semialdehyde. Reaction R09280. No gene is listed for this step.
9) Succinate semialdehyde => 4-Hydroxybutanoic acid. Reaction R09281. No gene is listed for this step.
10) 4-Hydroxybutanoic acid => 4-Hydroxybutyryl-CoA. Reaction R09279. No gene is listed for this step.
11) 4-Hydroxybutyryl-CoA => Crotonoyl-CoA. 4-Hydroxybutyryl-CoA <=> Crotonoyl-CoA + H2O (R10782, EC 4.2.1.120). Catalysed by 4-hydroxybutyryl-CoA dehydratase / vinylacetyl-CoA-Delta-isomerase: abfD (FAK_06550), abfD (FAK_20280), FAK_31810.
12) Crotonoyl-CoA => (S)-3-Hydroxybutanoyl-CoA. Reaction R03026. No gene is listed for this step.
13) (S)-3-Hydroxybutanoyl-CoA => Acetoacetyl-CoA. Reaction R01975. No gene is listed for this step.
14) Acetoacetyl-CoA => Acetyl-CoA. 2 Acetyl-CoA <=> CoA + Acetoacetyl-CoA (R00238, EC 2.3.1.9). Catalysed by acetyl-CoA C-acetyltransferase: FAK_00900, FAK_08280, FAK_16850, FAK_17880, FAK_18140, FAK_18710, FAK_23150, thl (FAK_25380), atoB (FAK_25390), FAK_26810, FAK_28850, FAK_38270, FAK_40310, FAK_40440.

Further reactions
- Acetyl-CoA => Malonyl-CoA. ATP + Acetyl-CoA + HCO3- <=> ADP + Orthophosphate + Malonyl-CoA (R00742, EC 6.4.1.2). Catalysed by acetyl-CoA carboxylase biotin carboxyl carrier protein: FAK_10560.
- 3-Hydroxypropionyl-CoA => Propenoyl-CoA. 3-Hydroxypropionyl-CoA <=> Propenoyl-CoA + H2O (R03045, EC 4.2.1.116). Catalysed by 3-hydroxypropionyl-coenzyme A dehydratase: FAK_14930, yngF (FAK_16740).
- (S)-Methylmalonyl-CoA => (R)-Methylmalonyl-CoA. (R)-Methylmalonyl-CoA <=> (S)-Methylmalonyl-CoA (R02765, EC 5.1.99.1). Catalysed by methylmalonyl-CoA/ethylmalonyl-CoA epimerase: FAK_08210, FAK_18690, mceE (FAK_23500), FAK_34510.
- (R)-Methylmalonyl-CoA <=> Succinyl-CoA (R00833, EC 5.4.99.2). Catalysed by methylmalonyl-CoA mutase, N-terminal domain: FAK_08190, FAK_10580, FAK_18680; methylmalonyl-CoA mutase, C-terminal domain: FAK_08200, FAK_10590, FAK_18670.
- Acetyl phosphate <=> Acetate. ATP + Acetate <=> ADP + Acetyl phosphate (R00315, EC 2.7.2.1). Catalysed by acetate kinase: ackA (FAK_39970).
- Acetate => Acetyl-CoA. ATP + Acetate + CoA <=> AMP + Diphosphate + Acetyl-CoA (R00235, EC 6.2.1.1). Catalysed by acetyl-CoA synthetase: acsA (FAK_12890), acsA (FAK_13130).

The pathway described above: Carbon fixation pathways in prokaryotes - Desulfoferula mesophila
KEGG pathway dmp00720
Class: Metabolism > Energy metabolism

Modules complete in this genome
- Reductive acetyl-CoA pathway (Wood-Ljungdahl pathway) (M00377)
